Lysophosphatidic acid receptor 2 (Lysophosphatidic acid receptor 1, Lpar1, UniProt Q5FWS2)

Organism: Rattus norvegicus

Reactions it takes part in:
[Gα:Guanosine diphosphate:Gβγ:Lysophosphatidic acid receptor 2] => [Lysophosphatidic acid:Lysophosphatidic acid receptor 2] + Gβγ + [Guanosine triphosphate:Gα]

Regulation:
Lysophosphatidic acid activates (+) [Gα:Guanosine diphosphate:Gβγ:Lysophosphatidic acid receptor 2]

Function:
Receptor for lysophosphatidic acid (LPA). Plays a role in the reorganization of the actin cytoskeleton, cell migration, differentiation and proliferation, and thereby contributes to the responses to tissue damage and infectious agents. Activates downstream signaling cascades via the G(i)/G(o), G(12)/G(13), and G(q) families of heteromeric G proteins. Signaling inhibits adenylyl cyclase activity and decreases cellular cAMP levels. Signaling triggers an increase of cytoplasmic Ca(2+) levels. Activates RALA; this leads to the activation of phospholipase C (PLC) and the formation of inositol 1,4,5-trisphosphate. Signaling mediates activation of down-stream MAP kinases. Contributes to the regulation of cell shape. Promotes Rho-dependent reorganization of the actin cytoskeleton in neuronal cells and neurite retraction. Promotes the activation of Rho and the formation of actin stress fibers. Promotes formation of lamellipodia at the leading edge of migrating cells via activation of RAC1. Through its function as lysophosphatidic acid receptor, plays a role in chemotaxis and cell migration, including responses to injury and wounding. Plays a role in triggering inflammation in response to bacterial lipopolysaccharide (LPS) via its interaction with CD14. Promotes cell proliferation in response to lysophosphatidic acid. Required for normal skeleton development. May play a role in osteoblast differentiation. Required for normal brain development. Required for normal proliferation, survival and maturation of newly formed neurons in the adult dentate gyrus. Plays a role in pain perception and in the initiation of neuropathic pain.